Organism: Aeromonas caviae Ae398
Category: Metabolite Pathway / Metabolic
Propagated by homology from SMP0000837

## Summary
The biosynthesis of threonine starts with oxalacetic acid interacting with an L-glutamic acid through an aspartate aminotransferase resulting in a oxoglutaric acid and an L-aspartic acid. The latter compound is then phosphorylated by an ATP driven Aspartate kinase resulting in an a release of an ADP and an L-aspartyl-4-phosphate. L-aspartyl-4-phosphate then interacts with a hydrogen ion through an NADPH driven aspartate semialdehyde dehydrogenase resulting in the release of a phosphate, an NADP and a L-aspartate-semialdehyde. The latter compound interacts with a hydrogen ion through a NADPH driven aspartate kinase / homoserine dehydrogenase resulting in the release of an NADP and a L-homoserine. L-homoserine is phosphorylated through an ATP driven homoserine kinase resulting in the release of an ADP, a hydrogen ion and a O-phosphohomoserine. O-phosphohomoserine then interacts with a water molecule and threonine synthase resulting in the release of a phosphate and an L-threonine.

## Compounds and other labels in the diagram
a [protein]-(L-serine/L-threonine) ; a [protein]-(L-serine/L-threonine) phosphate; Acetyl-CoA; Adenosine diphosphate; Adenosine triphosphate; Aminomalonic acid; Calcium; Coenzyme A; Glycine; Hydrogen Ion; L-2-Amino-3-oxobutanoic acid; L-Aspartate-semialdehyde; L-Aspartic acid; L-Aspartyl-4-phosphate; L-Glutamic acid; L-Homoserine; L-Threonine; NAD; NADH; NAD  H+; NADP; NADPH; O-Phosphohomoserine; Oxalacetic acid; Oxoglutaric acid; Phosphate; Protein; Pyridoxal 5'-phosphate; Water; Zinc (II) ion

Pathway: Threonine Biosynthesis (SMP0644632, PW684977)